Organism: Manihot esculenta
Source: MapMan bin assignment (MapMan store resource 540)

Genes assigned to this bin (1):
- LOC110624894 (actin-related protein 4)

MapMan bin: Chromatin organisation > post-translational histone modification > histone acetylation > NuA4 histone acetyltransferase complex > module shared with NuA4/SWR1 complexes > component ARP4
Identifier: 12.3.2.1.5.1
Parent bin: Chromatin organisation > post-translational histone modification > histone acetylation > NuA4 histone acetyltransferase complex > module shared with NuA4/SWR1 complexes
